Pathway: Sulfoquinovose metabolism - Lachnoclostridium sp. YL32
KEGG pathway lacy00566
Organism: Lachnoclostridium sp. YL32 (Prokaryotes > Bacteria > Clostridia > Lachnoclostridium)
Derived from the reference map by orthology, which does not show that the pathway is active here.

Reactions
  6-Sulfo-beta-D-quinovose <=> 6-Deoxy-6-sulfo-D-fructose (R10765, EC 5.3.1.31). Catalysed by sulfoquinovose isomerase: A4V08_25500.
  Links 6-Deoxy-6-sulfo-D-fructose and (2S)-3-Sulfolactaldehyde. 6-Deoxy-6-sulfo-D-fructose + D-Glyceraldehyde 3-phosphate <=> (2S)-3-Sulfolactaldehyde + beta-D-Fructose 6-phosphate (R12731, EC 2.2.1.14). Catalysed by 6-deoxy-6-sulfo-D-fructose transaldolase: A4V08_25455.

Other genes on the map
  A4V08_25470: alpha-glucosidase [K15922; EC 3.2.1.199]
